# Sulfur relay system - Polynucleobacter corsicus
KEGG pathway pcos04122
Organism: Polynucleobacter corsicus (Prokaryotes > Bacteria > Betaproteobacteria > Polynucleobacter)
Derived from the reference map by orthology, which does not show that the pathway is active here.
Class: Genetic Information Processing > Folding, sorting and degradation

Interactions and regulation (reference wiring, genes placed by orthology)
  C2747_07395 [iscS] activates C2747_08655 [TST].
  C2747_07395 [iscS] activates C2747_08705 [tusA].
  moaD binds moeB.
  moaD activates moaE.
  C2747_07395 [iscS] activates moeB.

Genes
  C2747_07395: IscS subfamily cysteine desulfurase [K04487; EC 2.8.1.7]
  C2747_08655: sulfurtransferase [K01011; EC 2.8.1.1, 2.8.1.2]
  C2747_08705: sulfurtransferase TusA family protein [K04085; EC 2.8.1.-]
  mnmA (C2747_09055): tRNA 2-thiouridine(34) synthase MnmA [K00566; EC 2.8.1.13]
  moaE (C2747_07530): molybdopterin synthase catalytic subunit MoaE [K03635; EC 2.8.1.12]
  moaA (C2747_07800): GTP 3',8-cyclase MoaA [K03639; EC 4.1.99.22]
  moaD (C2747_07535): molybdopterin converting factor subunit 1 [K03636]
  moeB (C2747_09760): molybdopterin-synthase adenylyltransferase MoeB [K21029; EC 2.7.7.80]
  moaC (C2747_09180): cyclic pyranopterin monophosphate synthase MoaC [K03637; EC 4.6.1.17]
  mog (C2747_07860): molybdopterin adenylyltransferase [K03831; EC 2.7.7.75]
  thiS (C2747_05115): sulfur carrier protein ThiS [K03154]
